L-alanine degradation via dehydrogenase pathway in Terribacillus aidingensis

Class: Amino-acid degradation. Proteins placed by automatic annotation (unreviewed entries).

Sub-pathway: NH(3) and pyruvate from L-alanine
Step 1 of 1: alanine dehydrogenase (EC 1.4.1.1). Genes: SAMN05421503_3283 (A0A285P727), SAMN05421503_3449 (A0A285P8L9)
  L-alanine + NAD(+) + H2O = pyruvate + NH4(+) + NADH + H(+) [RHEA:18405]
